One subsystem of AGORA2 uncultured Blautia sp ERR1022314, a genome-scale metabolic model of uncultured Blautia sp ERR1022314, version 2.01: 17 reactions and 29 genes.

1. N-Acetylglucosamine 2-Epimerase, EC 5.1.3.8
   N-acetyl-D-glucosamine <-> N-acetyl-D-mannosamine  (cytosol)
   Genes: uncultured_Blautia_sp_ERR1022314.RAST.CDS.5100

2. N-Acetyl-D-Mannosamine Kinase, EC 2.7.1.60
   N-acetyl-D-mannosamine + ATP -> N-acetyl-D-mannosamine 6-phosphate(2-) + ADP + H+  (cytosol)
   Genes: uncultured_Blautia_sp_ERR1022314.RAST.CDS.5260

3. N-acetylmannosamine 6-phosphate epimerase, EC 5.1.3.9
   N-acetyl-D-mannosamine 6-phosphate(2-) <-> N-acetyl-D-glucosamine 6-phosphate(2-)  (cytosol)
   Genes: uncultured_Blautia_sp_ERR1022314.RAST.CDS.5256 or uncultured_Blautia_sp_ERR1022314.RAST.CDS.2762

4. N-Acetylglucosamine-6-Phosphate Deacetylase, EC 3.5.1.25
   N-acetyl-D-glucosamine 6-phosphate(2-) + H2O -> Acetate + D-Glucosamine 6-phosphate  (cytosol)
   Genes: uncultured_Blautia_sp_ERR1022314.RAST.CDS.5275

5. Glucosamine-6-Phosphate Deaminase, EC 3.5.99.6
   D-Glucosamine 6-phosphate + H2O -> D-Fructose 6-phosphate + Ammonium  (cytosol)
   Genes: uncultured_Blautia_sp_ERR1022314.RAST.CDS.5432 or uncultured_Blautia_sp_ERR1022314.RAST.CDS.2871

6. Glutamine-Fructose-6-Phosphate Transaminase, EC 2.6.1.16
   D-Fructose 6-phosphate + L-glutamine -> D-Glucosamine 6-phosphate + L-glutamate  (cytosol)
   Genes: uncultured_Blautia_sp_ERR1022314.RAST.CDS.6320 or uncultured_Blautia_sp_ERR1022314.RAST.CDS.4674 or uncultured_Blautia_sp_ERR1022314.RAST.CDS.1091

7. UDP-N-acetyl-D-glucosamine 2-epimerase (Hydrolysis), EC 3.2.1.183, 5.1.3.14, 5.1.3.7
   H2O + UDP-N-acetyl-alpha-D-glucosamine(2-) <-> N-acetyl-D-mannosamine + H+ + UDP  (cytosol)
   Genes: uncultured_Blautia_sp_ERR1022314.RAST.CDS.6497 or uncultured_Blautia_sp_ERR1022314.RAST.CDS.1956

8. N-Acetylneuraminate lyase, EC 4.1.3.3
   N-acetylneuraminate -> N-acetyl-D-mannosamine + Pyruvate  (cytosol)
   Genes: uncultured_Blautia_sp_ERR1022314.RAST.CDS.5257 or uncultured_Blautia_sp_ERR1022314.RAST.CDS.5457

9. N-acetylgalactosamine-6-phosphate amidohydrolase, EC 3.5.1.25
   N-Acetyl-D-galactosamine 6-phosphate + H2O -> Acetate + D-galactosamine-6-phosphate  (cytosol)
   Genes: uncultured_Blautia_sp_ERR1022314.RAST.CDS.5275

10. UDP-N-Acetylglucosamine Diphosphorylase, EC 2.7.7.23
   N-Acetyl-D-glucosamine 1-phosphate + H+ + UTP -> Diphosphate + UDP-N-acetyl-alpha-D-glucosamine(2-)  (cytosol)
   Genes: (uncultured_Blautia_sp_ERR1022314.RAST.CDS.961 or uncultured_Blautia_sp_ERR1022314.RAST.CDS.4944) and uncultured_Blautia_sp_ERR1022314.RAST.CDS.961

11. UDP-N-acetylglucosamine 2-epimerase, EC 5.1.3.14
   UDP-N-acetyl-alpha-D-glucosamine(2-) <-> UDP-N-acetyl-D-mannosamine  (cytosol)
   Genes: uncultured_Blautia_sp_ERR1022314.RAST.CDS.1956 or uncultured_Blautia_sp_ERR1022314.RAST.CDS.6497

12. beta-1,4-N-acetylmannosaminyltransferase, EC 2.4.1.187
   UDP-N-acetyl-D-mannosamine + Undecaprenyl diphospho N-acetyl-glucosamine <-> N-Acetyl-beta-D-mannosaminyl-1,4-N-acetyl-D- glucosaminyldiphosphoundecaprenol + H+ + UDP  (cytosol)
   Genes: uncultured_Blautia_sp_ERR1022314.RAST.CDS.6500 or uncultured_Blautia_sp_ERR1022314.RAST.CDS.1906

13. UDP-N-acetyl-D-mannosamine oxidoreductase, EC 1.1.1.336
   H2O + 2 NAD+ + UDP-N-acetyl-D-mannosamine -> 3 H+ + 2 NADH + UDP-N-acetyl-D-mannosaminouronate  (cytosol)
   Genes: uncultured_Blautia_sp_ERR1022314.RAST.CDS.6499

14. UDP-N-Acetylglucosamine 4-Epimerase, EC 5.1.3.7
   UDP-N-acetyl-alpha-D-glucosamine(2-) <-> UDP-N-acetyl-D-galactosamine(2-)  (cytosol)

15. UDP-N-acetylglucosamine acyltransferase, EC 2.3.1.129
   (R)-3-Hydroxytetradecanoyl-[acyl-carrier protein] + UDP-N-acetyl-alpha-D-glucosamine(2-) <-> acyl carrier protein + UDP-3-O-(3-hydroxytetradecanoyl)-N-acetylglucosamine  (cytosol)
   Genes: uncultured_Blautia_sp_ERR1022314.RAST.CDS.140 or uncultured_Blautia_sp_ERR1022314.RAST.CDS.7 or uncultured_Blautia_sp_ERR1022314.RAST.CDS.3192 or uncultured_Blautia_sp_ERR1022314.RAST.CDS.6757

16. UDP-N-acetylglucosamine 1-carboxyvinyltransferase (EC 2.5.1.7)
   Phosphoenolpyruvate + UDP-N-acetyl-alpha-D-glucosamine(2-) <-> phosphate + UDP-N-acetyl-3-O-(1-carboxyvinyl)-D-glucosamine  (cytosol)
   Genes: uncultured_Blautia_sp_ERR1022314.RAST.CDS.5676 or uncultured_Blautia_sp_ERR1022314.RAST.CDS.4526 or uncultured_Blautia_sp_ERR1022314.RAST.CDS.1133 or uncultured_Blautia_sp_ERR1022314.RAST.CDS.1586

17. UDPgalactopyranose mutase, EC 5.4.99.9
   UDP-D-galactose(2-) -> UDP-D-galacto-1,4-furanose  (cytosol)
   Genes: uncultured_Blautia_sp_ERR1022314.RAST.CDS.6474 or uncultured_Blautia_sp_ERR1022314.RAST.CDS.6653

Subsystem: Aminosugar metabolism